Isopentenyl diphosphate biosynthesis via mevalonate pathway in Methanosarcina spelaei

Class: Isoprenoid biosynthesis. Proteins placed by automatic annotation (unreviewed entries).

Sub-pathway: isopentenyl diphosphate from (R)-mevalonate
Step 1 of 3: mevalonate kinase (EC 2.7.1.36). Genes: mvk (ASJ81_05020, A0A2A2HVK0)
  (R)-mevalonate + ATP = (R)-5-phosphomevalonate + ADP + H(+) [RHEA:17065]
